Methionine biosynthesis in Larkinella insperata LMG22510

Genome GCF_026248825.1 (Bacteroidota); 8 of 10 orthologous groups present.

- ThrA, Homoserine dehydrogenase (COG0460; EC 1.1.1.3): OQ371_RS17235 (WP_265989422.1, 820 aa)
- MetC, Cystathionine gamma-synthase (COG0626; EC 2.5.1.48): OQ371_RS01290 (WP_265991851.1, 377 aa), OQ371_RS08225 (WP_265993308.1, 379 aa), OQ371_RS13145 (WP_265994230.1, 386 aa), OQ371_RS14820 (WP_265988831.1, 403 aa), OQ371_RS18625 (WP_265989739.1, 398 aa)
- MET2, Homoserine O-acetyltransferase (COG2021; EC 2.3.1.31): OQ371_RS02920 (WP_265992265.1, 348 aa)
- MET17, O-acetylhomoserine sulfhydrylase (COG2873; EC 2.5.1.49): OQ371_RS02925 (WP_265992266.1, 434 aa)
- MetE, Methionine synthase II (cobalamin-independent) (COG0620; EC 2.1.1.14): OQ371_RS02305 (WP_265992115.1, 775 aa), OQ371_RS16125 (WP_265989154.1, 341 aa)
- MetH1, Methionine synthase I (cobalamin-dependent), methyltransferase domain (COG0646; EC 2.1.1.13): OQ371_RS13520 (WP_265988475.1, 1260 aa)
- MetH2, Methionine synthase I, cobalamin-binding domain (COG1410; EC 2.1.1.13): OQ371_RS13520 (WP_265988475.1, 1260 aa)
- MetK, S-adenosylmethionine synthetase (COG0192; EC 2.5.1.6): OQ371_RS15325 (WP_265988962.1, 417 aa)
Not found in this genome: MetA (COG1897), MetK2 (COG1812)
